Flavonoid, isoflavonoid, and polyphenol metabolism in Rothia dentocariosa M567
Subsystem of AGORA2 Rothia dentocariosa M567, a genome-scale metabolic model of Rothia dentocariosa M567, version 2.01. It holds 20 reactions and 15 genes.

1. S-Adenosyl-L-methionine:zymosterol C-methyltransferase (AMZMT)
   S-Adenosyl-L-methionine + zymosterol <=> S-Adenosyl-L-homocysteine + Fecosterol + proton  (cytosol)
   Genes: WP_004005363.1 or HMPREF0734_RS04670

2. S-Adenosyl-L-methionine: Cycloartenol Methyltransferase (CARTNLMT)
   S-Adenosyl-L-methionine + Cycloartenol <=> 24-Methylenecycloartanol + S-Adenosyl-L-homocysteine + proton  (cytosol)
   Genes: HMPREF0734_RS04670 or WP_004005363.1

3. S-adenosyl-L-methionine:16-methoxy-2,3-dihydro-3-hydroxytabersonine N-methyltransferase (MDHHTMT)
   16-Methoxy-2,3-dihydro-3-hydroxytabersonine + S-Adenosyl-L-methionine <=> S-Adenosyl-L-homocysteine + Deacetoxyvindoline + proton  (cytosol)
   Genes: HMPREF0734_RS00365 or WP_004004407.1

4. Deoxylimonate A-ring-lactonohydrolase (DOLH)
   Deoxylimonate + Water <=> Deoxylimononic acid D-ring-lactone + proton  (cytosol)
   Genes: WP_013397390.1

5. Gamma-Coniceine reductase (GCNCNR)
   gamma-Coniceine + Nicotinamide adenine dinucleotide phosphate - reduced <=> Coniine + Nicotinamide adenine dinucleotide phosphate  (cytosol)
   Genes: WP_004004366.1

6. hydroxycinnamoyl-CoA:anthocyanidin 3,5-diglucoside 5-O-glucoside-6-O-hydroxycinnamoyltransferase (HCCOAHCLT)
   Caffeoyl-CoA + Pelargonidin 3,5-di-beta-D-glucoside <=> Coenzyme A + proton + Pelargonidin 3-glucoside 5-caffeoylglucoside  (cytosol)
   Genes: HMPREF0734_RS08420

7. hydroxycinnamoyl-CoA:anthocyanidin 3,5-diglucoside 5-O-glucoside-6-O-hydroxycinnamoyltransferase (HCCOAHCMLT)
   Caffeoyl-CoA + Delphinidin 3,5-diglucoside <=> Coenzyme A + Delphinidin 3-glucoside 5-caffoyl-glucoside + proton  (cytosol)
   Genes: HMPREF0734_RS08420

8. hydroxycinnamoyl-CoA:anthocyanidin 3,5-diglucoside 5-O-glucoside-6-O-hydroxycinnamoyltransferase (HCCOAHCT)
   4-coumaroyl-CoA(4-) + Pelargonidin 3,5-di-beta-D-glucoside <=> Pelargonidin 3-O-beta-D-glucoside 5-O-(6-coumaroyl-beta-D-glucoside) + Coenzyme A  (cytosol)
   Genes: HMPREF0734_RS08420

9. hydroxycinnamoyl-CoA:anthocyanidin 3,5-diglucoside 5-O-glucoside-6-O-hydroxycinnamoyltransferase (HCLCOAHCT)
   4-coumaroyl-CoA(4-) + Delphinidin 3,5-diglucoside <=> Delphinidin 3-O-beta-D-glucoside 5-O-(6-coumaroyl-beta-D-glucoside) + Coenzyme A  (cytosol)
   Genes: HMPREF0734_RS08420

10. hydroxycinnamoyl-CoA:anthocyanidin 3,5-diglucoside 5-O-glucoside-6-O-hydroxycinnamoyltransferase (HCMLCOAHCLT)
   Caffeoyl-CoA + Cyanin <=> Cyanidin 3-glucoside 5-caffeoylglucoside + Coenzyme A + proton  (cytosol)
   Genes: HMPREF0734_RS08420

11. hydroxycinnamoyl-CoA:anthocyanidin 3,5-diglucoside 5-O-glucoside-6-O-hydroxycinnamoyltransferase (HCMLCOAHCT)
   4-coumaroyl-CoA(4-) + Cyanin <=> Cyanidin 3-O-beta-D-glucoside 5-O-(6-coumaroyl-beta-D-glucoside) + Coenzyme A  (cytosol)
   Genes: HMPREF0734_RS08420

12. Malonyl-CoA:anthranilate N-malonyltransferase (MCOAMT)
   anthranilate + Malonyl-CoA <=> Coenzyme A + N-Malonylanthranilate  (cytosol)
   Genes: WP_004005121.1 or HMPREF0734_RS03605

13. (R)-mandelate:NAD+ 2-oxidoreductase (MNDLTOR)
   Nicotinamide adenine dinucleotide + (R)-Mandelate <=> Benzoylformate + proton + Nicotinamide adenine dinucleotide - reduced  (cytosol)
   Genes: WP_004005365.1 or HMPREF0734_RS04680

14. (R)-(+)-Citronellal:NAD+ Oxidoreductase (RCTRNLOR)
   Water + Nicotinamide adenine dinucleotide + (R)-(+)-Citronellal <=> Citronellate + 2 proton + Nicotinamide adenine dinucleotide - reduced  (cytosol)
   Genes: HMPREF0734_RS04680 or WP_004005365.1

15. (S)-(-)-Citronellal:NAD+ Oxidoreductase (SCTRNLOR)
   Water + Nicotinamide adenine dinucleotide + (S)-3,7-Dimethyloct-6-enal <=> Citronellate + 2 proton + Nicotinamide adenine dinucleotide - reduced  (cytosol)
   Genes: HMPREF0734_RS04680 or WP_004005365.1

16. thiomorpholine-3-carboxylate:NADP+ 5,6-oxidoreductase (TMCOR)
   Nicotinamide adenine dinucleotide phosphate + Thiomorpholine 3-carboxylate <=> 3,4-Dehydrothiomorpholine-3-carboxylate + proton + Nicotinamide adenine dinucleotide phosphate - reduced  (cytosol)
   Genes: WP_004004580.1

17. thiomorpholine-3-carboxylate:NAD+ 5,6-oxidoreductase (TMRPNCOR)
   Nicotinamide adenine dinucleotide + Thiomorpholine 3-carboxylate <=> 3,4-Dehydrothiomorpholine-3-carboxylate + proton + Nicotinamide adenine dinucleotide - reduced  (cytosol)
   Genes: WP_004004580.1

18. Vermelone:NADP+ delta5-oxidoreductase (VRMLNDOR)
   Nicotinamide adenine dinucleotide phosphate + Vermelone <=> proton + Nicotinamide adenine dinucleotide phosphate - reduced + 1,3,8-Trihydroxynaphthalene  (cytosol)
   Genes: WP_004006204.1

19. violaxanthin-neoxanthin isomerase (epoxide-opening) (VXNTHNNI)
   Violaxanthin <=> Neoxanthin  (cytosol)
   Genes: HMPREF0734_RS05790 or HMPREF0734_RS10880

20. violaxanthin-neoxanthin isomerase (epoxide-opening) (VXTHNNXI)
   9-cis-Neoxanthin <=> 9-cis-Violaxanthin  (cytosol)
   Genes: HMPREF0734_RS10880 or HMPREF0734_RS05790

Genes: WP_004005363.1, HMPREF0734_RS04670, WP_013397390.1, WP_004004366.1, HMPREF0734_RS08420, WP_004005121.1, HMPREF0734_RS03605, HMPREF0734_RS00365, WP_004004407.1, WP_004005365.1, HMPREF0734_RS04680, WP_004004580.1, WP_004006204.1, HMPREF0734_RS05790, HMPREF0734_RS10880